A KEGG organism pathway
Organism: Chlamydotis macqueenii (Macqueen's bustard) (Eukaryotes > Animals > Birds > other Neoaves)
Genes are placed on KEGG's reference pathway by orthology. The organism may not use every step.

## Reaction sequence 1
1) Tetrahydrofolate <=> 5,10-Methylenetetrahydrofolate. 5,10-Methylenetetrahydrofolate + Glycine + H2O <=> Tetrahydrofolate + L-Serine (R00945, EC 2.1.2.1). Catalysed by glycine hydroxymethyltransferase: SHMT1 (104479037).
2) 5,10-Methylenetetrahydrofolate <=> 5,10-Methenyltetrahydrofolate. 5,10-Methylenetetrahydrofolate + NADP+ <=> 5,10-Methenyltetrahydrofolate + NADPH (R01220, EC 1.5.1.5). Catalysed by methylenetetrahydrofolate dehydrogenase (NADP+) / methenyltetrahydrofolate cyclohydrolase / formyltetrahydrofolate synthetase: MTHFD1 (104484634). Alternatively: 5,10-Methylenetetrahydrofolate + NAD+ <=> 5,10-Methenyltetrahydrofolate + NADH (R01218, EC 1.5.1.15). Catalysed by methylenetetrahydrofolate dehydrogenase(NAD+) / 5,10-methenyltetrahydrofolate cyclohydrolase: MTHFD2 (104484776), MTHFD2L (104486158).
3) 5,10-Methenyltetrahydrofolate <=> 10-Formyltetrahydrofolate. 5,10-Methenyltetrahydrofolate + H2O <=> 10-Formyltetrahydrofolate + H+ (R01655, EC 3.5.4.9). Catalysed by methylenetetrahydrofolate dehydrogenase (NADP+) / methenyltetrahydrofolate cyclohydrolase / formyltetrahydrofolate synthetase: MTHFD1; methylenetetrahydrofolate dehydrogenase(NAD+) / 5,10-methenyltetrahydrofolate cyclohydrolase: MTHFD2, MTHFD2L.
4) 10-Formyltetrahydrofolate <=> Tetrahydrofolate. Tetrahydrofolate + Formate + ATP <=> ADP + Orthophosphate + 10-Formyltetrahydrofolate (R00943, EC 6.3.4.3). Catalysed by methylenetetrahydrofolate dehydrogenase (NADP+) / methenyltetrahydrofolate cyclohydrolase / formyltetrahydrofolate synthetase: MTHFD1.

## Further reactions
5-Methyltetrahydrofolate <=> Tetrahydrofolate. 5-Methyltetrahydrofolate + L-Homocysteine <=> Tetrahydrofolate + L-Methionine (R00946, EC 2.1.1.13). Catalysed by 5-methyltetrahydrofolate--homocysteine methyltransferase: MTR (104481616).
5,10-Methylenetetrahydrofolate => 5-Methyltetrahydrofolate. 5-Methyltetrahydrofolate + NADP+ <=> 5,10-Methylenetetrahydrofolate + NADPH + H+ (R01224, EC 1.5.1.53). Catalysed by methylenetetrahydrofolate reductase (NADPH): MTHFR (104479122).
5,10-Methylenetetrahydrofolate <=> Dihydrofolate. dUMP + 5,10-Methylenetetrahydrofolate <=> Dihydrofolate + dTMP (R02101, EC 2.1.1.45). Catalysed by thymidylate synthase: TYMS (104473809).
Dihydrofolate <=> Tetrahydrofolate. Tetrahydrofolate + NAD+ <=> Dihydrofolate + NADH + H+ (R00936, EC 1.5.1.3). Catalysed by dihydrofolate reductase: DHFR (104483299).
Dihydrofolate <=> Tetrahydrofolate. Tetrahydrofolate + NADP+ <=> Dihydrofolate + NADPH + H+ (R00939, EC 1.5.1.3). Catalysed by dihydrofolate reductase: DHFR.
5,10-Methenyltetrahydrofolate <=> 5-Formiminotetrahydrofolate. 5-Formiminotetrahydrofolate + H+ <=> 5,10-Methenyltetrahydrofolate + Ammonia (R02302, EC 4.3.1.4). Catalysed by glutamate formiminotransferase / formiminotetrahydrofolate cyclodeaminase: FTCD (104477224).
5-Formiminotetrahydrofolate <=> Tetrahydrofolate. 5-Formiminotetrahydrofolate + L-Glutamate <=> Tetrahydrofolate + N-Formimino-L-glutamate (R02287, EC 2.1.2.5). Catalysed by glutamate formiminotransferase / formiminotetrahydrofolate cyclodeaminase: FTCD.
5,10-Methenyltetrahydrofolate => Tetrahydrofolate. 5'-Phosphoribosylglycinamide + 5,10-Methenyltetrahydrofolate + H2O <=> 5'-Phosphoribosyl-N-formylglycinamide + Tetrahydrofolate (R04326, EC 2.1.2.2). Catalysed by phosphoribosylamine--glycine ligase / phosphoribosylglycinamide formyltransferase / phosphoribosylformylglycinamidine cyclo-ligase: GART (104479807), 104479808.
Folinic acid => Tetrahydrofolate. Folinic acid + L-Glutamate <=> Tetrahydrofolate + N-Formyl-L-glutamate (R03189, EC 2.1.2.5). Catalysed by glutamate formiminotransferase / formiminotetrahydrofolate cyclodeaminase: FTCD.
10-Formyltetrahydrofolate => Tetrahydrofolate. 10-Formyltetrahydrofolate + NADP+ + H2O <=> Tetrahydrofolate + CO2 + NADPH + H+ (R00941, EC 1.5.1.6). Catalysed by formyltetrahydrofolate dehydrogenase: ALDH1L2 (104478177).
10-Formyltetrahydrofolate => Tetrahydrofolate. L-Methionyl-tRNA + 10-Formyltetrahydrofolate <=> Tetrahydrofolate + N-Formylmethionyl-tRNA (R03940, EC 2.1.2.9). Catalysed by methionyl-tRNA formyltransferase: MTFMT (104481784).
10-Formyltetrahydrofolate <=> Tetrahydrofolate. 10-Formyltetrahydrofolate + 5'-Phosphoribosylglycinamide <=> Tetrahydrofolate + 5'-Phosphoribosyl-N-formylglycinamide (R04325, EC 2.1.2.2). Catalysed by phosphoribosylamine--glycine ligase / phosphoribosylglycinamide formyltransferase / phosphoribosylformylglycinamidine cyclo-ligase: GART, 104479808.
10-Formyltetrahydrofolate <=> Tetrahydrofolate. 10-Formyltetrahydrofolate + 1-(5'-Phosphoribosyl)-5-amino-4-imidazolecarboxamide <=> Tetrahydrofolate + 1-(5'-Phosphoribosyl)-5-formamido-4-imidazolecarboxamide (R04560, EC 2.1.2.3). Catalysed by phosphoribosylaminoimidazolecarboxamide formyltransferase / IMP cyclohydrolase: ATIC (104476301).
Folate => Tetrahydrofolate. Tetrahydrofolate + 2 NAD+ <=> Folate + 2 NADH + 2 H+ (R00937, EC 1.5.1.3). Catalysed by dihydrofolate reductase: DHFR.
Folate => Tetrahydrofolate. Tetrahydrofolate + 2 NADP+ <=> Folate + 2 NADPH + 2 H+ (R00940, EC 1.5.1.3). Catalysed by dihydrofolate reductase: DHFR.
Folate <=> Dihydrofolate. Dihydrofolate + NAD+ <=> Folate + NADH + H+ (R02235, EC 1.5.1.3). Catalysed by dihydrofolate reductase: DHFR.
Folate <=> Dihydrofolate. Dihydrofolate + NADP+ <=> Folate + NADPH + H+ (R02236, EC 1.5.1.3). Catalysed by dihydrofolate reductase: DHFR.

The pathway described above: One carbon pool by folate - Chlamydotis macqueenii (Macqueen's bustard)
KEGG pathway cmac00670
Class: Metabolism > Metabolism of cofactors and vitamins

## Modules complete in this genome
C1-unit interconversion, eukaryotes (M00141)
Cysteine biosynthesis, homocysteine + serine => cysteine (M00338)
Betaine biosynthesis, choline => betaine (M00555)
Betaine metabolism, animals, betaine => glycine (M00974)
